Organism: Albimonas donghaensis. Proteins placed by automatic annotation (unreviewed entries).

Sub-pathway: spermidine from putrescine
Step 1 of 1: spermidine synthase (EC 2.5.1.16). Genes: speE (SAMN05444336_101389, A0A1H2RKC2)
  S-adenosyl 3-(methylsulfanyl)propylamine + putrescine = S-methyl-5'-thioadenosine + spermidine + H(+) [RHEA:12721]

Pathway: spermidine biosynthesis (amine and polyamine biosynthesis) in Albimonas donghaensis.
